Target: DNAJC30
Organism: Homo sapiens
Evidence: text mining, prediction, high-throughput screens or automatic expansion of pathway diagrams; not curated as such by hand
Identifier: Q96LL9
Protein name: DnaJ homolog subfamily C member 30, mitochondrial

Text-mined or predicted regulation:
- Transcription factors without a cited paper, each regulates transcription of DNAJC30: BRCA1, CEBPB, CTCF, EP300, FOS, JUN, JUND, MAX, MXI1, MYC, PRDM1, RFX5, SMC3, TFAP2A, TFAP2C [ENCODE-distal]